Malonyl-CoA biosynthesis in Pseudomonas kairouanensis

Class: Lipid metabolism. Proteins placed by automatic annotation (unreviewed entries).

Sub-pathway: malonyl-CoA from acetyl-CoA
Step 1 of 1: biotin carboxylase (EC 6.3.4.14). Genes: accC (DYL59_24200, A0A4Z0AI08), accC (DYL59_20910, A0A4Z0AKD2)
  N(6)-biotinyl-L-lysyl-[protein] + hydrogencarbonate + ATP = N(6)-carboxybiotinyl-L-lysyl-[protein] + ADP + phosphate + H(+) [RHEA:13501]
Step 1 of 1: acetyl-CoA carboxytransferase (EC 2.1.3.15). Genes: accD (DYL59_21645, A0A4Z0AIF9), accA (DYL59_04005, A0A4Z0AZV6)
  N(6)-carboxybiotinyl-L-lysyl-[protein] + acetyl-CoA = N(6)-biotinyl-L-lysyl-[protein] + malonyl-CoA [RHEA:54728]
